Organism: Ferrimonas marina. Proteins placed by automatic annotation (unreviewed entries).

Member: apolipoprotein N-acyltransferase (EC 2.3.1.269). Genes: lnt (SAMN02745129_2652, A0A1M5V8W2)
  N-terminal S-1,2-diacyl-sn-glyceryl-L-cysteinyl-[lipoprotein] + a glycerophospholipid = N-acyl-S-1,2-diacyl-sn-glyceryl-L-cysteinyl-[lipoprotein] + a 2-acyl-sn-glycero-3-phospholipid + H(+) [RHEA:48228]

Pathway: lipoprotein biosynthesis (N-acyl transfer) (protein modification) in Ferrimonas marina.
